Pyruvate metabolism - Lactobacillus paragasseri
KEGG pathway lpw00620
Organism: Lactobacillus paragasseri (Prokaryotes > Bacteria > Bacilli > Lactobacillus)
Projected from a reference pathway through KEGG orthologs, so not all of it need apply to this organism.
Class: Metabolism > Carbohydrate metabolism

Phosphate acetyltransferase-acetate kinase pathway, acetyl-CoA => acetate (module M00579, complete in this genome)
1. Acetyl-CoA <=> Acetyl phosphate. Acetyl-CoA + Orthophosphate <=> CoA + Acetyl phosphate (R00230, EC 2.3.1.8). Catalysed by phosphate acetyltransferase: pta (LpgJCM5343_12950).
2. Acetyl phosphate <=> Acetate. ATP + Acetate <=> ADP + Acetyl phosphate (R00315, EC 2.7.2.1). Catalysed by acetate kinase: ackA (LpgJCM5343_04280), ackA (LpgJCM5343_12670).

Further reactions
- Phosphoenolpyruvate => Oxaloacetate. Orthophosphate + Oxaloacetate <=> H2O + Phosphoenolpyruvate + CO2 (R00345, EC 4.1.1.31). Catalysed by phosphoenolpyruvate carboxylase: ppc (LpgJCM5343_08580).
- Phosphoenolpyruvate => Pyruvate. ATP + Pyruvate <=> ADP + Phosphoenolpyruvate (R00200, EC 2.7.1.40). Catalysed by pyruvate kinase: pykF (LpgJCM5343_10870).
- Pyruvate => Acetyl phosphate. Pyruvate + Orthophosphate + Oxygen <=> Acetyl phosphate + Hydrogen peroxide + CO2 (R00207, EC 1.2.3.3). Catalysed by pyruvate oxidase: pox (LpgJCM5343_18210).
- Acetyl phosphate => Acetate. Acetyl phosphate + H2O <=> Acetate + Orthophosphate (R00317, EC 3.6.1.7). Catalysed by acylphosphatase: acyP (LpgJCM5343_13930).
- Acetyl-CoA => Acetoacetyl-CoA. 2 Acetyl-CoA <=> CoA + Acetoacetyl-CoA (R00238, EC 2.3.1.9). Catalysed by acetyl-CoA C-acetyltransferase: atoB (LpgJCM5343_13720).
- (R)-Lactate <=> Pyruvate. (R)-Lactate + NAD+ <=> Pyruvate + NADH + H+ (R00704, EC 1.1.1.28). Catalysed by D-lactate dehydrogenase: ldhD (LpgJCM5343_00420).
- Oxaloacetate <=> Phosphoenolpyruvate. ATP + Oxaloacetate <=> ADP + Phosphoenolpyruvate + CO2 (R00341, EC 4.1.1.49). Catalysed by phosphoenolpyruvate carboxykinase (ATP): pckA (LpgJCM5343_01540).
- Phosphoenolpyruvate => Pyruvate. Nucleoside triphosphate + Pyruvate <=> NDP + Phosphoenolpyruvate (R02320, EC 2.7.1.40). Catalysed by pyruvate kinase: pykF.
- (S)-Malate <=> Fumarate. (S)-Malate <=> Fumarate + H2O (R01082, EC 4.2.1.2). Catalysed by fumarate hydratase, class II: fumC (LpgJCM5343_08010).
- (S)-Lactate <=> Pyruvate. (S)-Lactate + NAD+ <=> Pyruvate + NADH + H+ (R00703, EC 1.1.1.27). Catalysed by L-lactate dehydrogenase: ldh (LpgJCM5343_02660), LpgJCM5343_15200, ldh (LpgJCM5343_08030).
- Acetaldehyde <=> Acetyl-CoA. Acetaldehyde + CoA + NAD+ <=> Acetyl-CoA + NADH + H+ (R00228, EC 1.2.1.10). Catalysed by acetaldehyde dehydrogenase / alcohol dehydrogenase: adhE (LpgJCM5343_15380).
- Ethanol <=> Acetaldehyde. Ethanol + NAD+ <=> Acetaldehyde + NADH + H+ (R00754, EC 1.1.1.1). Catalysed by acetaldehyde dehydrogenase / alcohol dehydrogenase: adhE.

Compounds on the reference map, across all species
Pyruvate; Acetyl-CoA; Acetate; Oxaloacetate; Succinate; Formate; Thiamin diphosphate; Phosphoenolpyruvate; Malonyl-CoA; Acetaldehyde; Fumarate; (S)-Malate; (S)-Lactate; Acetyl phosphate; (R)-Lactate; Acetoacetyl-CoA; (S)-Lactaldehyde; Ethanol; Methylglyoxal; (R)-Lactaldehyde; (R)-2-Hydroxybutane-1,2,4-tricarboxylate; (R)-2-Ethylmalate; alpha-Isopropylmalate; Acetylenedicarboxylate; (R)-S-Lactoylglutathione; 2-Hydroxyethylenedicarboxylate; 2-(alpha-Hydroxyethyl)thiamine diphosphate; Acetyl adenylate; 2-Propylmalate; Enzyme N6-(lipoyl)lysine; Enzyme N6-(dihydrolipoyl)lysine; [Dihydrolipoyllysine-residue acetyltransferase] S-acetyldihydrolipoyllysine

Modules complete in this genome
- Phosphate acetyltransferase-acetate kinase pathway, acetyl-CoA => acetate (M00579)

Related pathways
- Glycolysis / Gluconeogenesis; Citrate cycle (TCA cycle); Fatty acid biosynthesis; Alanine, aspartate and glutamate metabolism; Glycine, serine and threonine metabolism; Valine, leucine and isoleucine biosynthesis; Lysine biosynthesis; Glyoxylate and dicarboxylate metabolism; Propanoate metabolism; Butanoate metabolism; Nicotinate and nicotinamide metabolism
